Organism: Schrenkiella parvula
Source: MapMan bin assignment (PLAZA 5.0)

Catalytic subunit (1):
Sp5g13420

Regulatory subunit (2):
Sp4g14130, Sp6g27870

MapMan bin: Amino acid metabolism > biosynthesis > pyruvate family > pyruvate-derived amino acids > acetolactate synthase complex
Identifier: 4.1.3.2.1
Parent bin: Amino acid metabolism > biosynthesis > pyruvate family > pyruvate-derived amino acids
Child terms with annotated genes: Amino acid metabolism > biosynthesis > pyruvate family > pyruvate-derived amino acids > acetolactate synthase complex > catalytic subunit (1); Amino acid metabolism > biosynthesis > pyruvate family > pyruvate-derived amino acids > acetolactate synthase complex > regulatory subunit (2)
